1-deoxy-D-xylulose 5-phosphate biosynthesis in Polaribacter filamentus

Class: Metabolic intermediate biosynthesis. Proteins placed by automatic annotation (unreviewed entries).

Sub-pathway: 1-deoxy-D-xylulose 5-phosphate from D-glyceraldehyde 3-phosphate and pyruvate
Step 1 of 1: 1-deoxy-D-xylulose-5-phosphate synthase (EC 2.2.1.7). Genes: dxs (BST83_14055, A0A2S7KZU4)
  D-glyceraldehyde 3-phosphate + pyruvate + H(+) = 1-deoxy-D-xylulose 5-phosphate + CO2 [RHEA:12605]
